AA60G00170 targets
Aethionema arabicum, PlantRegMap

Method: promoter scan with the factor's binding motif, no further support

Genes with the motif in their promoter (681):
AA102G00071, AA102G00083, AA102G00117, AA102G00184, AA102G00205, AA102G00252, AA102G00282, AA102G00283, AA102G00331, AA105G00007, AA105G00011, AA105G00023, AA105G00024, AA107G00008, AA108G00010, AA10G00073, AA10G00167, AA10G00168, AA10G00178, AA10G00247, AA10G00319, AA10G00364, AA10G00423, AA10G00427, AA10G00438,
AA10G00439, AA10G00449, AA116G00013, AA118G00070, AA119G00001, AA119G00020, AA11G00048, AA11G00128, AA11G00129, AA11G00130, AA11G00131, AA11G00134, AA11G00135, AA11G00136, AA11G00137, AA1225G00001, AA123G00004, AA123G00021, AA123G00024, AA123G00091, AA123G00101, AA123G00128, AA1241G00001, AA129G00011, AA12G00078,
AA12G00168, AA12G00177, AA12G00215, AA131G00030, AA131G00071, AA133G00008, AA13G00009, AA13G00024, AA13G00028, AA13G00038, AA13G00039, AA13G00114, AA13G00124, AA140G00003, AA140G00015, AA14G00018, AA14G00039, AA15G00104, AA15G00112, AA15G00138, AA15G00157, AA15G00278, AA163G00003, AA164G00006, AA168G00007,
AA168G00034, AA169G00004, AA16G00017, AA16G00033, AA16G00042, AA16G00043, AA16G00049, AA16G00072, AA16G00076, AA16G00085, AA16G00103, AA16G00107, AA17G00021, AA17G00027, AA17G00055, AA17G00056, AA17G00086, AA17G00088, AA17G00091, AA17G00092, AA17G00098, AA18G00053, AA18G00081, AA18G00096, AA18G00140,
AA18G00227, AA198G00005, AA198G00006, AA19G00012, AA19G00014, AA19G00038, AA19G00043, AA19G00084, AA19G00129, AA19G00167, AA19G00180, AA19G00202, AA19G00290, AA19G00307, AA19G00315, AA19G00317, AA19G00327, AA19G00330, AA19G00331, AA19G00340, AA19G00350, AA19G00363, AA1G00027, AA1G00029, AA1G00059,
AA1G00068, AA1G00090, AA1G00134, AA1G00173, AA1G00183, AA200G00002, AA203G00003, AA204G00004, AA204G00012, AA207G00004, AA20G00014, AA20G00043, AA20G00085, AA20G00096, AA2134G00001, AA215G00006, AA21G00066, AA21G00074, AA21G00085, AA21G00115, AA21G00189, AA21G00317, AA21G00352, AA21G00356, AA21G00362,
AA21G00414, AA21G00451, AA21G00466, AA21G00468, AA21G00471, AA21G00481, AA21G00484, AA21G00536, AA21G00553, AA21G00561, AA21G00562, AA21G00563, AA231G00007, AA23G00010, AA23G00063, AA23G00104, AA24G00045, AA25G00035, AA25G00055, AA25G00142, AA25G00151, AA26G00047, AA26G00068, AA26G00173, AA26G00181,
AA26G00227, AA26G00238, AA26G00266, AA26G00283, AA26G00317, AA26G00334, AA26G00350, AA26G00456, AA26G00461, AA26G00495, AA26G00674, AA26G00685, AA26G00774, AA26G00775, AA26G00815, AA26G00816, AA27G00002, AA27G00024, AA27G00035, AA27G00063, AA27G00201, AA288G00003, AA28G00032, AA295G00001, AA29G00047,
AA29G00119, AA29G00164, AA29G00165, AA29G00192, AA29G00193, AA29G00243, AA29G00268, AA29G00280, AA29G00298, AA2G00040, AA2G00094, AA2G00108, AA2G00223, AA305G00006, AA306G00003, AA30G00018, AA30G00028, AA30G00048, AA30G00053, AA30G00081, AA30G00122, AA30G00140, AA30G00154, AA30G00180, AA30G00192,
AA30G00201, AA30G00221, AA30G00225, AA30G00247, AA30G00267, AA30G00297, AA311G00002, AA3122G00001, AA31G00011, AA31G00032, AA31G00059, AA31G00072, AA31G00073, AA31G00101, AA31G00152, AA31G00154, AA31G00215, AA31G00216, AA31G00218, AA31G00223, AA31G00295, AA31G00315, AA31G00320, AA31G00325, AA31G00326,
AA31G00356, AA31G00376, AA31G00392, AA31G00448, AA31G00462, AA31G00463, AA31G00468, AA31G00480, AA31G00517, AA31G00602, AA31G00607, AA31G00669, AA31G00682, AA31G00688, AA31G00735, AA31G00738, AA31G00788, AA31G00807, AA31G00808, AA31G00834, AA31G00845, AA31G00865, AA31G00868, AA31G00881, AA323G00003,
AA324G00003, AA324G00004, AA329G00003, AA32G00004, AA32G00021, AA32G00078, AA32G00117, AA32G00168, AA32G00179, AA32G00180, AA32G00194, AA32G00197, AA32G00252, AA32G00253, AA32G00293, AA32G00313, AA32G00322, AA32G00323, AA32G00409, AA32G00430, AA32G00472, AA32G00497, AA32G00535, AA32G00543, AA32G00544,
AA32G00601, AA32G00651, AA32G00725, AA32G00748, AA32G00841, AA32G00901, AA32G00958, AA32G00973, AA32G00997, AA32G00998, AA32G01115, AA32G01116, AA32G01168, AA32G01208, AA32G01209, AA32G01231, AA337G00002, AA33G00104, AA33G00109, AA33G00131, AA33G00180, AA33G00185, AA33G00205, AA33G00216, AA33G00240,
AA33G00348, AA343G00007, AA347G00001, AA366G00002, AA36G00002, AA36G00014, AA36G00050, AA371G00007, AA37G00174, AA386G00001, AA38G00005, AA38G00025, AA38G00054, AA38G00061, AA38G00091, AA399G00003, AA399G00006, AA39G00043, AA39G00044, AA39G00078, AA39G00092, AA39G00115, AA39G00162, AA39G00215, AA39G00217,
AA39G00235, AA39G00253, AA39G00254, AA39G00261, AA39G00317, AA39G00330, AA39G00366, AA39G00460, AA39G00497, AA39G00503, AA39G00517, AA39G00555, AA39G00599, AA39G00603, AA39G00671, AA39G00677, AA39G00693, AA39G00703, AA39G00724, AA39G00731, AA39G00741, AA39G00749, AA39G00772, AA39G00783, AA39G00788,
AA3G00027, AA3G00029, AA3G00044, AA3G00047, AA3G00059, AA3G00077, AA3G00131, AA3G00179, AA3G00209, AA3G00225, AA40G00074, AA40G00090, AA40G00208, AA40G00211, AA40G00232, AA40G00233, AA40G00246, AA40G00262, AA40G00277, AA40G00278, AA40G00293, AA40G00306, AA40G00321, AA40G00357, AA40G00391,
AA40G00394, AA40G00397, AA40G00398, AA40G00403, AA40G00404, AA40G00421, AA40G00463, AA40G00511, AA40G00565, AA40G00640, AA40G00654, AA42G00003, AA42G00009, AA42G00036, AA43G00022, AA43G00024, AA43G00039, AA43G00083, AA43G00090, AA43G00093, AA44G00016, AA44G00046, AA44G00052, AA44G00056, AA44G00065,
AA44G00142, AA44G00165, AA44G00214, AA44G00291, AA44G00293, AA44G00342, AA44G00471, AA44G00502, AA44G00505, AA44G00528, AA44G00544, AA44G00622, AA44G00660, AA44G00688, AA453G00001, AA46G00030, AA46G00046, AA46G00107, AA46G00172, AA46G00174, AA46G00182, AA48G00044, AA496G00005, AA49G00010, AA4G00020,
AA4G00080, AA4G00282, AA4G00291, AA4G00312, AA4G00317, AA4G00318, AA4G00321, AA4G00335, AA507G00001, AA51G00034, AA52G00001, AA53G00217, AA53G00224, AA53G00242, AA53G00311, AA53G00315, AA53G00316, AA53G00329, AA53G00390, AA53G00397, AA53G00443, AA53G00467, AA53G00507, AA53G00523, AA53G00670,
AA53G00671, AA53G00694, AA53G00747, AA53G00757, AA53G00764, AA53G00819, AA53G00824, AA53G00901, AA53G00905, AA53G00912, AA53G00922, AA53G01004, AA53G01030, AA53G01047, AA53G01110, AA53G01173, AA53G01201, AA53G01206, AA53G01239, AA53G01252, AA53G01264, AA53G01265, AA53G01277, AA53G01368, AA53G01423,
AA54G00063, AA54G00086, AA54G00090, AA54G00240, AA54G00257, AA54G00328, AA54G00338, AA54G00363, AA54G00401, AA54G00402, AA55G00053, AA55G00061, AA55G00064, AA55G00068, AA56G00066, AA57G00044, AA57G00128, AA57G00157, AA57G00200, AA57G00206, AA57G00214, AA57G00308, AA57G00323, AA57G00335, AA57G00336,
AA57G00337, AA57G00342, AA57G00354, AA57G00430, AA57G00498, AA57G00506, AA57G00508, AA5G00050, AA5G00165, AA5G00206, AA5G00230, AA5G00276, AA5G00278, AA60G00017, AA60G00031, AA60G00055, AA60G00056, AA60G00098, AA60G00130, AA60G00238, AA60G00251, AA60G00254, AA616G00001, AA61G00045, AA61G00047,
AA61G00083, AA61G00095, AA61G00105, AA61G00144, AA61G00206, AA61G00240, AA61G00300, AA61G00366, AA61G00391, AA61G00394, AA61G00429, AA61G00444, AA61G00446, AA61G00457, AA61G00461, AA61G00475, AA61G00476, AA61G00565, AA61G00630, AA61G00641, AA61G00662, AA62G00012, AA63G00003, AA63G00044, AA63G00046,
AA64G00015, AA65G00053, AA65G00057, AA65G00093, AA65G00215, AA65G00253, AA65G00260, AA65G00292, AA65G00295, AA65G00298, AA65G00346, AA65G00361, AA65G00370, AA67G00006, AA68G00025, AA69G00033, AA69G00043, AA6G00023, AA6G00031, AA6G00182, AA6G00210, AA6G00255, AA6G00269, AA6G00342, AA73G00010,
AA74G00015, AA74G00026, AA77G00032, AA784G00001, AA78G00001, AA78G00043, AA7G00043, AA7G00061, AA7G00075, AA7G00097, AA7G00148, AA80G00004, AA80G00011, AA816G00001, AA81G00021, AA81G00022, AA87G00037, AA87G00087, AA87G00100, AA87G00131, AA87G00199, AA87G00326, AA87G00347, AA87G00376, AA87G00391,
AA88G00015, AA89G00017, AA89G00018, AA89G00025, AA89G00029, AA89G00042, AA89G00044, AA8G00029, AA8G00058, AA8G00063, AA8G00069, AA8G00070, AA8G00081, AA8G00092, AA8G00108, AA8G00111, AA8G00115, AA8G00222, AA8G00224, AA8G00298, AA8G00318, AA8G00358, AA90G00019, AA90G00058, AA90G00074,
AA91G00003, AA93G00049, AA93G00064, AA93G00072, AA93G00098, AA93G00121, AA93G00161, AA93G00191, AA93G00215, AA93G00224, AA93G00236, AA94G00013, AA95G00012, AA96G00036, AA96G00071, AA96G00117, AA96G00122, AA97G00007, AA97G00034, AA97G00038, AA97G00039, AA98G00005, AA99G00003, AA9G00011, AA9G00014,
AA9G00022, AA9G00085, AA9G00096, AA9G00105, AA9G00152, AA9G00179
